A KEGG organism pathway
Organism: Streptomyces incarnatus (Prokaryotes > Bacteria > Actinomycetota > Streptomyces)
Derived from the reference map by orthology, which does not show that the pathway is active here.

[Reaction sequence 1]
1) Propanoyl-CoA => (S)-Methylmalonyl-CoA. ATP + Propanoyl-CoA + HCO3- <=> ADP + Orthophosphate + (S)-Methylmalonyl-CoA (R01859, EC 6.4.1.3). Catalysed by acetyl-CoA/propionyl-CoA/long-chain acyl-CoA carboxylase, biotin carboxylase, biotin carboxyl carrier protein: ABB07_14335, ABB07_18340; propionyl-CoA/long-chain acyl-CoA carboxylase carboxyl transferase subunit: ABB07_14315; acyl-CoA carboxylase epsilon subunit: ABB07_14320.
2) (S)-Methylmalonyl-CoA <=> (R)-Methylmalonyl-CoA. (R)-Methylmalonyl-CoA <=> (S)-Methylmalonyl-CoA (R02765, EC 5.1.99.1). Catalysed by methylmalonyl-CoA/ethylmalonyl-CoA epimerase: ABB07_12155.
3) (R)-Methylmalonyl-CoA <=> Succinyl-CoA (R00833, EC 5.4.99.2). Catalysed by methylmalonyl-CoA mutase: ABB07_08650, ABB07_08655; methylmalonyl-CoA mutase, N-terminal domain: ABB07_14575.

[Reaction sequence 2 (genes listed for only part of it)]
1) L-Leucine <=> 4-Methyl-2-oxopentanoate. L-Leucine + 2-Oxoglutarate <=> 4-Methyl-2-oxopentanoate + L-Glutamate (R01090, EC 2.6.1.42). Catalysed by branched-chain amino acid aminotransferase: ABB07_11465, ABB07_31035.
2) 4-Methyl-2-oxopentanoate + Enzyme N6-(lipoyl)lysine => [Dihydrolipoyllysine-residue (2-methylpropanoyl)transferase] S-(3-methylbutanoyl)dihydrolipoyllysine. 4-Methyl-2-oxopentanoate + Thiamin diphosphate <=> 3-Methyl-1-hydroxybutyl-ThPP + CO2 (R07601, EC 1.2.4.4). Catalysed by 2-oxoisovalerate dehydrogenase E1 component subunit alpha: ABB07_18740, ABB07_18795; 2-oxoisovalerate dehydrogenase E1 component subunit beta: ABB07_18735, ABB07_18790. Then: 3-Methyl-1-hydroxybutyl-ThPP + Enzyme N6-(lipoyl)lysine <=> [Dihydrolipoyllysine-residue (2-methylpropanoyl)transferase] S-(3-methylbutanoyl)dihydrolipoyllysine + Thiamin diphosphate (R07602, EC 1.2.4.4). Catalysed by 2-oxoisovalerate dehydrogenase E1 component subunit alpha: ABB07_18740, ABB07_18795; 2-oxoisovalerate dehydrogenase E1 component subunit beta: ABB07_18735, ABB07_18790.
3) [Dihydrolipoyllysine-residue (2-methylpropanoyl)transferase] S-(3-methylbutanoyl)dihydrolipoyllysine => 3-Methylbutanoyl-CoA + Enzyme N6-(dihydrolipoyl)lysine. 3-Methylbutanoyl-CoA + Enzyme N6-(dihydrolipoyl)lysine <=> CoA + [Dihydrolipoyllysine-residue (2-methylpropanoyl)transferase] S-(3-methylbutanoyl)dihydrolipoyllysine (R04097, EC 2.3.1.168). Catalysed by 2-oxoisovalerate dehydrogenase E2 component (dihydrolipoyl transacylase): ABB07_18730, ABB07_18785.
4) Enzyme N6-(dihydrolipoyl)lysine => Enzyme N6-(lipoyl)lysine. Enzyme N6-(dihydrolipoyl)lysine + NAD+ <=> Enzyme N6-(lipoyl)lysine + NADH + H+ (R07618, EC 1.8.1.4). Catalysed by dihydrolipoyl dehydrogenase: ABB07_07965, ABB07_27450.
5) From the product of step 3: 3-Methylbutanoyl-CoA => 3-Methylcrotonyl-CoA. 3-Methylbutanoyl-CoA + FAD <=> 3-Methylcrotonyl-CoA + FADH2 (R04095, EC 1.3.8.7). Catalysed by acyl-CoA dehydrogenase: ABB07_30170, ABB07_37355, ABB07_37360.
6) 3-Methylcrotonyl-CoA => 3-Methylglutaconyl-CoA. ATP + 3-Methylcrotonyl-CoA + HCO3- <=> ADP + Orthophosphate + 3-Methylglutaconyl-CoA (R04138, EC 6.4.1.4). Catalysed by 3-methylcrotonyl-CoA carboxylase alpha subunit: ABB07_24170; 3-methylcrotonyl-CoA carboxylase beta subunit: ABB07_24175.
7) 3-Methylglutaconyl-CoA <=> (S)-3-Hydroxy-3-methylglutaryl-CoA. Reaction R02085. No gene is listed for this step.
8) (S)-3-Hydroxy-3-methylglutaryl-CoA => Acetoacetate. (S)-3-Hydroxy-3-methylglutaryl-CoA <=> Acetyl-CoA + Acetoacetate (R01360, EC 4.1.3.4). Catalysed by hydroxymethylglutaryl-CoA lyase: ABB07_24165.

[Further reactions]
  3-Methyl-2-oxobutanoic acid + Thiamin diphosphate => 2-Methyl-1-hydroxypropyl-ThPP. 3-Methyl-2-oxobutanoic acid + Thiamin diphosphate <=> 2-Methyl-1-hydroxypropyl-ThPP + CO2 (R07599, EC 1.2.4.4). Catalysed by 2-oxoisovalerate dehydrogenase E1 component subunit alpha: ABB07_18740, ABB07_18795; 2-oxoisovalerate dehydrogenase E1 component subunit beta: ABB07_18735, ABB07_18790.
  2-Methyl-1-hydroxypropyl-ThPP + Enzyme N6-(lipoyl)lysine <=> [Dihydrolipoyllysine-residue (2-methylpropanoyl)transferase] S-(2-methylpropanoyl)dihydrolipoyllysine + Thiamin diphosphate (R07600, EC 1.2.4.4). Catalysed by 2-oxoisovalerate dehydrogenase E1 component subunit alpha: ABB07_18740, ABB07_18795; 2-oxoisovalerate dehydrogenase E1 component subunit beta: ABB07_18735, ABB07_18790.
  (S)-3-Methyl-2-oxopentanoic acid + Thiamin diphosphate => 2-Methyl-1-hydroxybutyl-ThPP. (S)-3-Methyl-2-oxopentanoic acid + Thiamin diphosphate <=> 2-Methyl-1-hydroxybutyl-ThPP + CO2 (R07603, EC 1.2.4.4). Catalysed by 2-oxoisovalerate dehydrogenase E1 component subunit alpha: ABB07_18740, ABB07_18795; 2-oxoisovalerate dehydrogenase E1 component subunit beta: ABB07_18735, ABB07_18790.
  Enzyme N6-(lipoyl)lysine + 2-Methyl-1-hydroxybutyl-ThPP => [Dihydrolipoyllysine-residue (2-methylpropanoyl)transferase] S-(2-methylbutanoyl)dihydrolipoyllysine + Thiamin diphosphate. 2-Methyl-1-hydroxybutyl-ThPP + Enzyme N6-(lipoyl)lysine <=> [Dihydrolipoyllysine-residue (2-methylpropanoyl)transferase] S-(2-methylbutanoyl)dihydrolipoyllysine + Thiamin diphosphate (R07604, EC 1.2.4.4). Catalysed by 2-oxoisovalerate dehydrogenase E1 component subunit alpha: ABB07_18740, ABB07_18795; 2-oxoisovalerate dehydrogenase E1 component subunit beta: ABB07_18735, ABB07_18790.
  [Dihydrolipoyllysine-residue (2-methylpropanoyl)transferase] S-(2-methylbutanoyl)dihydrolipoyllysine => (S)-2-Methylbutanoyl-CoA + Enzyme N6-(dihydrolipoyl)lysine. (S)-2-Methylbutanoyl-CoA + Enzyme N6-(dihydrolipoyl)lysine <=> CoA + [Dihydrolipoyllysine-residue (2-methylpropanoyl)transferase] S-(2-methylbutanoyl)dihydrolipoyllysine (R03174, EC 2.3.1.168). Catalysed by 2-oxoisovalerate dehydrogenase E2 component (dihydrolipoyl transacylase): ABB07_18730, ABB07_18785.
  (S)-2-Methylbutanoyl-CoA => 2-Methylbut-2-enoyl-CoA. (S)-2-Methylbutanoyl-CoA + Acceptor <=> 2-Methylbut-2-enoyl-CoA + Reduced acceptor (R03172, EC 1.3.8.5, 1.3.8.7). Catalysed by acyl-CoA dehydrogenase: ABB07_30170, ABB07_37355, ABB07_37360; short-chain 2-methylacyl-CoA dehydrogenase: ABB07_24160.
  2-Methylbut-2-enoyl-CoA => (2S,3S)-3-Hydroxy-2-methylbutanoyl-CoA. (2S,3S)-3-Hydroxy-2-methylbutanoyl-CoA <=> 2-Methylbut-2-enoyl-CoA + H2O (R04204, EC 4.2.1.17). Catalysed by enoyl-CoA hydratase: ABB07_11840; 3-hydroxyacyl-CoA dehydrogenase / enoyl-CoA hydratase / 3-hydroxybutyryl-CoA epimerase: ABB07_05090.
  (2S,3S)-3-Hydroxy-2-methylbutanoyl-CoA <=> 2-Methylacetoacetyl-CoA. (2S,3S)-3-Hydroxy-2-methylbutanoyl-CoA + NAD+ <=> 2-Methylacetoacetyl-CoA + NADH + H+ (R04203, EC 1.1.1.35). Catalysed by 3-hydroxyacyl-CoA dehydrogenase / enoyl-CoA hydratase / 3-hydroxybutyryl-CoA epimerase: ABB07_05090.
  2-Methylacetoacetyl-CoA => Propanoyl-CoA + Acetyl-CoA. Propanoyl-CoA + Acetyl-CoA <=> CoA + 2-Methylacetoacetyl-CoA (R00927, EC 2.3.1.16). Catalysed by acetyl-CoA acyltransferase: ABB07_08305, ABB07_26640, ABB07_32225, ABB07_34040.
  Acetyl-CoA <=> Acetoacetyl-CoA. 2 Acetyl-CoA <=> CoA + Acetoacetyl-CoA (R00238, EC 2.3.1.16, 2.3.1.9). Catalysed by acetyl-CoA C-acetyltransferase: ABB07_26640, ABB07_34040, ABB07_05095, ABB07_12150, ABB07_22485, ABB07_34575; acetyl-CoA acyltransferase: ABB07_08305, ABB07_26640, ABB07_32225, ABB07_34040.
  [Dihydrolipoyllysine-residue (2-methylpropanoyl)transferase] S-(2-methylpropanoyl)dihydrolipoyllysine => 2-Methylpropanoyl-CoA + Enzyme N6-(dihydrolipoyl)lysine. 2-Methylpropanoyl-CoA + Enzyme N6-(dihydrolipoyl)lysine <=> CoA + [Dihydrolipoyllysine-residue (2-methylpropanoyl)transferase] S-(2-methylpropanoyl)dihydrolipoyllysine (R02662, EC 2.3.1.168). Catalysed by 2-oxoisovalerate dehydrogenase E2 component (dihydrolipoyl transacylase): ABB07_18730, ABB07_18785.
  2-Methylpropanoyl-CoA => 2-Methylprop-2-enoyl-CoA. 2-Methylpropanoyl-CoA + Acceptor <=> 2-Methylprop-2-enoyl-CoA + Reduced acceptor (R02661, EC 1.3.8.5, 1.3.8.7). Catalysed by acyl-CoA dehydrogenase: ABB07_30170, ABB07_37355, ABB07_37360; short-chain 2-methylacyl-CoA dehydrogenase: ABB07_24160.
  2-Methylprop-2-enoyl-CoA => (S)-3-Hydroxyisobutyryl-CoA. 2-Methylprop-2-enoyl-CoA + H2O <=> (S)-3-Hydroxyisobutyryl-CoA (R04224, EC 4.2.1.17). Catalysed by enoyl-CoA hydratase: ABB07_11840; 3-hydroxyacyl-CoA dehydrogenase / enoyl-CoA hydratase / 3-hydroxybutyryl-CoA epimerase: ABB07_05090.
  (S)-3-Hydroxyisobutyrate <=> (S)-Methylmalonate semialdehyde. (S)-3-Hydroxyisobutyrate + NAD+ <=> (S)-Methylmalonate semialdehyde + NADH + H+ (R05066, EC 1.1.1.31). Catalysed by 3-hydroxyisobutyrate dehydrogenase: ABB07_05460, ABB07_22030.
  (S)-Methylmalonate semialdehyde => Methylmalonate. (S)-Methylmalonate semialdehyde + NAD+ + H2O <=> Methylmalonate + NADH + H+ (R03869, EC 1.2.1.3). Catalysed by aldehyde dehydrogenase (NAD+): ABB07_14390, ABB07_17185, ABB07_26725, ABB07_30080, ABB07_34795, ABB07_37995.
  Methylmalonate => (R)-Methylmalonyl-CoA. Methylmalonate + CoA + ATP <=> (R)-Methylmalonyl-CoA + AMP + Diphosphate (R03383, EC 6.2.1.-). Catalysed by malonyl-CoA/methylmalonyl-CoA synthetase: ABB07_26165.
  3-Methylcrotonyl-CoA <=> 3-Hydroxyisovaleryl-CoA. 3-Hydroxyisovaleryl-CoA <=> 3-Methylcrotonyl-CoA + H2O (R04137, EC 4.2.1.17). Catalysed by enoyl-CoA hydratase: ABB07_11840; 3-hydroxyacyl-CoA dehydrogenase / enoyl-CoA hydratase / 3-hydroxybutyryl-CoA epimerase: ABB07_05090.
  Acetoacetate <=> Acetoacetyl-CoA. Succinyl-CoA + Acetoacetate <=> Succinate + Acetoacetyl-CoA (R00410, EC 2.8.3.5). Catalysed by 3-oxoacid CoA-transferase subunit A: ABB07_00165, ABB07_05195, ABB07_37225; 3-oxoacid CoA-transferase subunit B: ABB07_00170, ABB07_05200, ABB07_37230.
  Acetoacetate => Acetoacetyl-CoA. ATP + Acetoacetate + CoA <=> AMP + Diphosphate + Acetoacetyl-CoA (R01357, EC 6.2.1.16). Catalysed by acetoacetyl-CoA synthetase: ABB07_06850, ABB07_06930, ABB07_31875.
  L-Valine <=> 3-Methyl-2-oxobutanoic acid. L-Valine + 2-Oxoglutarate <=> 3-Methyl-2-oxobutanoic acid + L-Glutamate (R01214, EC 2.6.1.42). Catalysed by branched-chain amino acid aminotransferase: ABB07_11465, ABB07_31035.
  L-Valine <=> 3-Methyl-2-oxobutanoic acid. L-Valine + H2O + NAD+ <=> 3-Methyl-2-oxobutanoic acid + Ammonia + NADH + H+ (R01434, EC 1.4.1.23). Catalysed by valine dehydrogenase (NAD+): ABB07_19945.
  2-Methyl-3-oxopropanoate => Propanoyl-CoA. 2-Methyl-3-oxopropanoate + CoA + NAD+ <=> Propanoyl-CoA + CO2 + NADH + H+ (R00922, EC 1.2.1.27). Catalysed by malonate-semialdehyde dehydrogenase (acetylating) / methylmalonate-semialdehyde dehydrogenase: ABB07_24450.
  L-Isoleucine <=> (S)-3-Methyl-2-oxopentanoic acid. L-Isoleucine + 2-Oxoglutarate <=> (S)-3-Methyl-2-oxopentanoic acid + L-Glutamate (R02199, EC 2.6.1.42). Catalysed by branched-chain amino acid aminotransferase: ABB07_11465, ABB07_31035.
  L-3-Aminoisobutanoate <=> (S)-Methylmalonate semialdehyde. L-3-Aminoisobutanoate + 2-Oxoglutarate <=> (S)-Methylmalonate semialdehyde + L-Glutamate (R04188, EC 2.6.1.22). Catalysed by 4-aminobutyrate aminotransferase / (S)-3-amino-2-methylpropionate transaminase / 5-aminovalerate transaminase: ABB07_10590.

This pathway is Valine, leucine and isoleucine degradation - Streptomyces incarnatus.
KEGG pathway sinn00280
Class: Metabolism > Amino acid metabolism

[Modules complete in this genome]
  Propanoyl-CoA metabolism, propanoyl-CoA => succinyl-CoA (M00741)
